Organism: Tessaracoccus lapidicaptus. Proteins placed by automatic annotation (unreviewed entries).

Sub-pathway: L-homoserine from L-aspartate
Step 1 of 3: aspartate kinase (EC 2.7.2.4). Genes: BCR15_04695 (A0A1C0AM30)
  L-aspartate + ATP = 4-phospho-L-aspartate + ADP [RHEA:23776]
Step 2 of 3: aspartate-semialdehyde dehydrogenase (EC 1.2.1.11). Genes: asd (BCR15_13420, A0A1C0AR55)
  L-aspartate 4-semialdehyde + phosphate + NADP(+) = 4-phospho-L-aspartate + NADPH + H(+) [RHEA:24284]
Step 3 of 3: homoserine dehydrogenase (EC 1.1.1.3). Genes: BCR15_02590 (A0A1C0AMY1)
  L-homoserine + NAD(+) = L-aspartate 4-semialdehyde + NADH + H(+) [RHEA:15757]
  L-homoserine + NADP(+) = L-aspartate 4-semialdehyde + NADPH + H(+) [RHEA:15761]

Sub-pathway: L-methionine from L-homocysteine (MetH route)
Step 1 of 1: methionine synthase (EC 2.1.1.13). Genes: BCR15_03195 (A0A1C0ANF3)
  (6S)-5-methyl-5,6,7,8-tetrahydrofolate + L-homocysteine = (6S)-5,6,7,8-tetrahydrofolate + L-methionine [RHEA:11172]

Sub-pathway: O-succinyl-L-homoserine from L-homoserine
Step 1 of 1: homoserine O-succinyltransferase (EC 2.3.1.46). Genes: metXS (BCR15_03390, A0A1C0AN99)
  L-homoserine + succinyl-CoA = O-succinyl-L-homoserine + CoA [RHEA:22008]

Pathway: L-methionine biosynthesis via de novo pathway (amino-acid biosynthesis) in Tessaracoccus lapidicaptus.
